Pathway: Cytoskeleton in muscle cells - Mollisia scopiformis
KEGG pathway psco04820
Organism: Mollisia scopiformis (Eukaryotes > Fungi > Ascomycetes > Leotiomycetes)
Derived from the reference map by orthology, which does not show that the pathway is active here.
Class: Cellular Processes > Cell motility

Genes
* LY89DRAFT_587961: P-type cation exchange, alpha subunit of ATPase [K01539; EC 7.2.2.13]
* LY89DRAFT_695593: P-type ATPase-like protein [K01539; EC 7.2.2.13]
* LY89DRAFT_773458: putative H /K ATPase alpha subunit [K01539; EC 7.2.2.13]
* LY89DRAFT_788244: uncharacterized protein [K10352]
* LY89DRAFT_679828: subunits of heterodimeric actin filament capping protein Capz [K10364]
* LY89DRAFT_680667: F-actin capping protein, beta subunit [K10365]
* LY89DRAFT_573661: enolase [K01689; EC 4.2.1.11]
* LY89DRAFT_680537: enolase [K01689; EC 4.2.1.11]
* LY89DRAFT_691036: AMP deaminase [K01490; EC 3.5.4.6]
